5-phospho-alpha-D-ribose 1-diphosphate biosynthesis in Pseudooceanicola marinus

Class: Metabolic intermediate biosynthesis. Proteins placed by automatic annotation (unreviewed entries).

Sub-pathway: 5-phospho-alpha-D-ribose 1-diphosphate from D-ribose 5-phosphate (route I)
Step 1 of 1: ribose-phosphate diphosphokinase (EC 2.7.6.1). Genes: prs (PSM7751_00351, A0A1X6YA16)
  D-ribose 5-phosphate + ATP = 5-phospho-alpha-D-ribose 1-diphosphate + AMP + H(+) [RHEA:15609]

Sub-pathway: 5-phospho-alpha-D-ribose 1-diphosphate from D-ribose 5-phosphate (route II)
Step 3 of 3: ribose 1,5-bisphosphate phosphokinase (EC 2.7.4.23). Genes: phnN (PSM7751_01277, A0A1X6YT89)
  alpha-D-ribose 1,5-bisphosphate + ATP = 5-phospho-alpha-D-ribose 1-diphosphate + ADP [RHEA:20109]

Not placed at a step:
Member: phosphopentomutase (EC 5.4.2.7). Genes: deoB (PSM7751_00338, A0A1X6Y8T3)
  2-deoxy-alpha-D-ribose 1-phosphate = 2-deoxy-D-ribose 5-phosphate [RHEA:27658]
  alpha-D-ribose 1-phosphate = D-ribose 5-phosphate [RHEA:18793]
